Organism: Glycine max
Source: PlantRegMap (part 2 of 2)
Method: promoter scan with the factor's binding motif, no further support

Genes with the motif in their promoter, continued:
Glyma.09G210100, Glyma.12G168300, Glyma.04G090200, Glyma.08G127300, Glyma.18G050300, Glyma.17G091600, Glyma.16G160400, Glyma.12G234800, Glyma.05G058700, Glyma.07G201800, Glyma.09G152900, Glyma.07G177500, Glyma.07G102200, Glyma.17G206300, Glyma.08G054600, Glyma.04G020100, Glyma.03G007200, Glyma.03G120300, Glyma.12G050800, Glyma.04G245100, Glyma.12G017100, Glyma.14G211300, Glyma.12G068900, Glyma.20G163100, Glyma.13G275100,
Glyma.03G183500, Glyma.07G232900, Glyma.18G144400, Glyma.16G156700, Glyma.11G226000, Glyma.13G012800, Glyma.02G041300, Glyma.18G145100, Glyma.09G111600, Glyma.08G015600, Glyma.01G233700, Glyma.16G205200, Glyma.03G024300, Glyma.12G108700, Glyma.18G274700, Glyma.17G227600, Glyma.11G096400, Glyma.18G214400, Glyma.03G075400, Glyma.05G239700, Glyma.01G027400, Glyma.18G034200, Glyma.19G183600, Glyma.18G057100, Glyma.14G070300,
Glyma.17G142800, Glyma.02G043900, Glyma.20G246500, Glyma.13G259300, Glyma.12G154200, Glyma.01G042900, Glyma.11G248700, Glyma.10G256500, Glyma.04G137300, Glyma.05G163400, Glyma.18G289000, Glyma.05G201600, Glyma.01G003100, Glyma.17G003100, Glyma.01G147000, Glyma.02G223700, Glyma.03G231400, Glyma.02G271400, Glyma.08G148200, Glyma.01G060700, Glyma.01G165200, Glyma.12G216900, Glyma.09G057700, Glyma.11G000900, Glyma.14G042800,
Glyma.19G051100, Glyma.12G217700, Glyma.13G061800, Glyma.12G020600, Glyma.16G100100, Glyma.11G232000, Glyma.03G198200, Glyma.08G140800, Glyma.07G253400, Glyma.10G181400, Glyma.05G147400, Glyma.18G014800, Glyma.04G193400, Glyma.04G151200, Glyma.06G231400, Glyma.11G199400, Glyma.10G021600, Glyma.10G172700, Glyma.16G191800, Glyma.03G073200, Glyma.13G352400, Glyma.17G181600, Glyma.20G072100, Glyma.10G029000, Glyma.06G218900,
Glyma.05G135200, Glyma.13G083800, Glyma.13G169200, Glyma.09G134500, Glyma.03G077300, Glyma.13G264200, Glyma.18G222200, Glyma.08G204400, Glyma.05G209100, Glyma.19G059200, Glyma.08G131100, Glyma.19G122500, Glyma.05G068900, Glyma.18G201800, Glyma.03G047000, Glyma.08G011300, Glyma.18G287500, Glyma.04G074700, Glyma.02G221200, Glyma.13G260900, Glyma.06G023200, Glyma.08G339800, Glyma.16G142400, Glyma.03G208200, Glyma.05G023200,
Glyma.12G122800, Glyma.20G068600, Glyma.05G216700, Glyma.04G215900, Glyma.13G157100, Glyma.02G195900, Glyma.09G057500, Glyma.09G229600, Glyma.06G080400, Glyma.14G058900, Glyma.09G065800, Glyma.10G081900, Glyma.04G122600, Glyma.18G168500, Glyma.19G015300, Glyma.03G053500, Glyma.05G065400, Glyma.06G299700, Glyma.18G262000, Glyma.05G082000, Glyma.04G043400, Glyma.03G249900, Glyma.09G178300, Glyma.15G178500, Glyma.10G270200,
Glyma.02G000900, Glyma.03G114800, Glyma.19G139200, Glyma.06G060100, Glyma.20G044500, Glyma.01G144100, Glyma.08G169500, Glyma.06G309100, Glyma.01G207200, Glyma.08G057400, Glyma.08G177800, Glyma.07G045900, Glyma.06G163300, Glyma.11G063500, Glyma.09G264800, Glyma.08G029800, Glyma.11G168100, Glyma.11G082700, Glyma.02G100100, Glyma.14G010000, Glyma.20G116800, Glyma.20G051600, Glyma.12G121500, Glyma.01G053800, Glyma.16G036600,
Glyma.05G032500, Glyma.18G022900, Glyma.14G076400, Glyma.18G116300, Glyma.11G134900, Glyma.12G049700, Glyma.16G023200, Glyma.20G103800, Glyma.04G206600, Glyma.10G021100, Glyma.12G184900, Glyma.14G100200, Glyma.06G188500, Glyma.12G131500, Glyma.14G207500, Glyma.14G168600, Glyma.13G337200, Glyma.13G110100, Glyma.16G046700, Glyma.18G221300, Glyma.04G056200, Glyma.03G021100, Glyma.04G226000, Glyma.08G110500, Glyma.08G317600,
Glyma.06G184800, Glyma.05G030600, Glyma.13G105200, Glyma.20G210300, Glyma.12G114600, Glyma.11G000700, Glyma.10G072200, Glyma.01G241500, Glyma.01G172100, Glyma.03G140400, Glyma.02G214200, Glyma.06G059600, Glyma.12G237100, Glyma.20G173700, Glyma.19G030500, Glyma.03G024500, Glyma.03G015300, Glyma.13G023700, Glyma.14G211500, Glyma.07G187500, Glyma.03G252800, Glyma.08G005000, Glyma.13G246600, Glyma.05G221300, Glyma.10G140200,
Glyma.19G036900, Glyma.12G122400, Glyma.14G125700, Glyma.10G041500, Glyma.04G208700, Glyma.07G228500, Glyma.07G254800, Glyma.10G045400, Glyma.15G122900, Glyma.09G182000, Glyma.17G064300, Glyma.07G169500, Glyma.09G153000, Glyma.19G236600, Glyma.08G126400, Glyma.04G190600, Glyma.15G064300, Glyma.07G211000, Glyma.06G127400, Glyma.01G123100, Glyma.12G011700, Glyma.07G024900, Glyma.06G131600, Glyma.01G028900, Glyma.10G047800,
Glyma.16G084700, Glyma.13G184300, Glyma.12G142300, Glyma.06G114000, Glyma.11G168000, Glyma.05G046800, Glyma.18G235100, Glyma.16G221500, Glyma.05G116000, Glyma.12G241600, Glyma.01G239600, Glyma.04G198700, Glyma.12G213000, Glyma.14G102600, Glyma.07G254900, Glyma.09G209000, Glyma.18G190000, Glyma.09G229900, Glyma.20G196900, Glyma.07G248300, Glyma.19G068200, Glyma.13G186400, Glyma.04G152400, Glyma.10G298200, Glyma.12G073100,
Glyma.13G325300, Glyma.15G206300, Glyma.17G249400, Glyma.11G129900, Glyma.20G076600, Glyma.03G247300, Glyma.08G218900, Glyma.07G180100, Glyma.03G065700, Glyma.01G187700, Glyma.02G291000, Glyma.01G239400, Glyma.16G176100, Glyma.17G116600, Glyma.11G114900, Glyma.07G030800, Glyma.14G134100, Glyma.13G258100, Glyma.04G083600, Glyma.14G014300, Glyma.10G017900, Glyma.14G011300, Glyma.12G020200, Glyma.08G244900, Glyma.08G330300,
Glyma.18G235500, Glyma.19G085300, Glyma.U021900, Glyma.02G041100, Glyma.18G215500, Glyma.13G282900, Glyma.12G119000, Glyma.18G079300, Glyma.14G180200, Glyma.19G150200, Glyma.10G048600, Glyma.18G295600, Glyma.02G224100, Glyma.08G007200, Glyma.18G271500, Glyma.18G018900, Glyma.10G008100, Glyma.12G235100, Glyma.07G087400, Glyma.11G209800, Glyma.13G103700, Glyma.05G147300, Glyma.16G078700, Glyma.02G130400, Glyma.01G211800,
Glyma.11G092800, Glyma.20G084600, Glyma.U043500, Glyma.10G154000, Glyma.13G228800, Glyma.20G236100, Glyma.18G235000, Glyma.19G064800, Glyma.07G129900, Glyma.05G008300, Glyma.06G192700, Glyma.11G245500, Glyma.18G173700, Glyma.13G294900, Glyma.09G284000, Glyma.20G052900, Glyma.01G144300, Glyma.08G318300, Glyma.17G082400, Glyma.10G007300, Glyma.17G178100, Glyma.13G114900, Glyma.13G277800, Glyma.19G172200, Glyma.06G044200,
Glyma.20G081400, Glyma.06G205000, Glyma.09G176600, Glyma.07G204300, Glyma.18G112000, Glyma.12G073500, Glyma.16G131700, Glyma.12G039700, Glyma.08G022900, Glyma.20G019100, Glyma.10G185500, Glyma.12G097200, Glyma.09G267900, Glyma.17G124800, Glyma.06G294100, Glyma.16G032500, Glyma.08G195400, Glyma.10G146000, Glyma.07G153400, Glyma.14G077800, Glyma.18G105400, Glyma.04G077700, Glyma.18G192700, Glyma.10G152600, Glyma.13G003100,
Glyma.06G075800, Glyma.15G030000, Glyma.07G222300, Glyma.06G094400, Glyma.20G172500, Glyma.16G166600, Glyma.03G115100, Glyma.02G050000, Glyma.11G184600, Glyma.14G024900, Glyma.16G101100, Glyma.06G288000, Glyma.08G294500, Glyma.01G088600, Glyma.11G149700, Glyma.04G205100, Glyma.10G089300, Glyma.17G165700, Glyma.12G221300, Glyma.14G172300, Glyma.18G138600, Glyma.08G269800, Glyma.05G030000, Glyma.03G181700, Glyma.01G002400,
Glyma.13G141800, Glyma.14G189300, Glyma.08G144400, Glyma.07G270600, Glyma.07G184100, Glyma.09G028700, Glyma.19G154500, Glyma.05G188900, Glyma.17G109400, Glyma.17G257000, Glyma.10G102000, Glyma.13G205600, Glyma.18G026600, Glyma.11G148700, Glyma.01G151800, Glyma.17G159200, Glyma.10G057400, Glyma.15G204900, Glyma.12G152500, Glyma.05G181000, Glyma.12G065300, Glyma.10G237200, Glyma.08G309500, Glyma.18G221600, Glyma.19G197100,
Glyma.07G254400, Glyma.18G201500, Glyma.10G162100, Glyma.12G148100, Glyma.05G152100, Glyma.11G220000, Glyma.16G197400, Glyma.18G266300, Glyma.15G206200, Glyma.17G234300, Glyma.02G198200, Glyma.16G068200, Glyma.10G197400, Glyma.05G022600, Glyma.10G156400, Glyma.17G212300, Glyma.13G055500, Glyma.05G030100, Glyma.06G308200, Glyma.19G058500, Glyma.14G174800, Glyma.18G152000, Glyma.14G078000, Glyma.02G019000, Glyma.19G251300,
Glyma.19G110600, Glyma.13G140300, Glyma.13G273300, Glyma.05G099500, Glyma.15G071300, Glyma.02G062500, Glyma.13G344500, Glyma.18G285800, Glyma.20G198800, Glyma.06G218400, Glyma.07G213300, Glyma.13G078100, Glyma.09G121200, Glyma.09G130400, Glyma.03G095400, Glyma.14G116700, Glyma.19G061300, Glyma.10G151700, Glyma.06G190100, Glyma.06G308800, Glyma.13G080700, Glyma.06G057600, Glyma.12G026300, Glyma.12G114800, Glyma.19G099300,
Glyma.06G136900, Glyma.07G044300, Glyma.19G080600, Glyma.16G111400, Glyma.05G205500, Glyma.04G154300, Glyma.16G073000, Glyma.08G269700, Glyma.16G046300, Glyma.10G143600, Glyma.07G188800, Glyma.13G088100, Glyma.01G086900, Glyma.14G176100, Glyma.04G174600, Glyma.17G079300, Glyma.04G248300, Glyma.05G171400, Glyma.09G189500, Glyma.19G162000, Glyma.04G116200, Glyma.13G372000, Glyma.08G199100, Glyma.09G254900, Glyma.07G125900,
Glyma.12G094600, Glyma.01G092000, Glyma.11G077600, Glyma.05G083300, Glyma.01G166200, Glyma.06G291700, Glyma.17G223800, Glyma.09G060300, Glyma.03G171700, Glyma.13G330400, Glyma.09G078200, Glyma.11G170500, Glyma.13G233900, Glyma.13G338400, Glyma.09G166900, Glyma.07G193600, Glyma.10G201100, Glyma.05G168800, Glyma.08G078800, Glyma.07G199500, Glyma.06G011600, Glyma.15G153400, Glyma.12G072800, Glyma.01G121600, Glyma.01G110300,
Glyma.08G256300, Glyma.08G094500, Glyma.06G133000, Glyma.09G228200, Glyma.13G222000, Glyma.09G036500, Glyma.06G160500, Glyma.18G078300, Glyma.05G178900, Glyma.07G196300, Glyma.U037200, Glyma.10G247200, Glyma.11G232400, Glyma.01G111900, Glyma.09G037000, Glyma.19G155000, Glyma.02G125500, Glyma.13G219700, Glyma.19G116500, Glyma.14G133300, Glyma.01G089300, Glyma.16G197300, Glyma.18G240300, Glyma.13G156900, Glyma.09G182200,
Glyma.04G000200, Glyma.02G246600, Glyma.08G075300, Glyma.01G135800, Glyma.18G298200, Glyma.07G118500, Glyma.13G041500, Glyma.06G069300, Glyma.07G173800, Glyma.18G111000, Glyma.02G032800, Glyma.16G057000, Glyma.18G299400, Glyma.03G222000, Glyma.12G155500, Glyma.09G080800, Glyma.02G238600, Glyma.02G303800, Glyma.06G279400, Glyma.04G020400, Glyma.13G095900, Glyma.02G050900, Glyma.06G132100, Glyma.05G137700, Glyma.14G126500,
Glyma.17G251700, Glyma.18G225300, Glyma.04G157400, Glyma.07G003100, Glyma.10G209800, Glyma.04G126300, Glyma.09G257300, Glyma.19G186000, Glyma.18G291400, Glyma.12G157700, Glyma.02G164800, Glyma.13G256200, Glyma.03G229700, Glyma.04G075600, Glyma.15G102700, Glyma.19G000800, Glyma.17G067300, Glyma.09G283300, Glyma.12G146100, Glyma.18G055800, Glyma.04G167600, Glyma.17G104500, Glyma.17G134400, Glyma.17G018400, Glyma.03G008100,
Glyma.06G247100, Glyma.15G115200, Glyma.03G195800, Glyma.05G145600, Glyma.14G048300, Glyma.09G217400, Glyma.20G188200, Glyma.18G228500, Glyma.06G277300, Glyma.20G147700, Glyma.09G028400, Glyma.03G029300, Glyma.20G142100, Glyma.01G158000, Glyma.15G272500, Glyma.19G219100, Glyma.17G249800, Glyma.13G273500, Glyma.12G035800, Glyma.16G019300, Glyma.07G075500, Glyma.01G212300, Glyma.16G066400, Glyma.09G107500, Glyma.03G011900,
Glyma.09G269500, Glyma.02G274800, Glyma.20G039500, Glyma.19G059000, Glyma.03G045600, Glyma.08G326700, Glyma.08G347400, Glyma.18G168000, Glyma.11G178600, Glyma.13G263400, Glyma.09G112500, Glyma.17G099900, Glyma.06G012100, Glyma.14G195500, Glyma.09G056800, Glyma.17G131100, Glyma.20G086800, Glyma.19G065800, Glyma.18G290100, Glyma.17G139800, Glyma.04G051400, Glyma.05G211800, Glyma.15G058800, Glyma.17G182600, Glyma.11G118000,
Glyma.17G012200, Glyma.13G147000, Glyma.11G125100, Glyma.11G063900, Glyma.09G066400, Glyma.06G191100, Glyma.09G250600, Glyma.13G046400, Glyma.13G078800, Glyma.04G110000, Glyma.07G182100, Glyma.20G151400, Glyma.16G095500, Glyma.17G232100, Glyma.06G061800, Glyma.01G107600, Glyma.13G150400, Glyma.05G190700, Glyma.19G232300, Glyma.13G023800, Glyma.20G165900, Glyma.13G288700, Glyma.03G247200, Glyma.19G107000, Glyma.18G222600,
Glyma.08G120400, Glyma.17G262600, Glyma.11G061300, Glyma.08G105100, Glyma.06G274100, Glyma.07G066300, Glyma.08G352400, Glyma.06G020000, Glyma.08G222600, Glyma.07G095900, Glyma.03G242400, Glyma.13G175900, Glyma.09G121900, Glyma.13G193900, Glyma.19G247700, Glyma.01G177100, Glyma.16G096300, Glyma.10G237600, Glyma.18G167300, Glyma.05G021600, Glyma.14G115700, Glyma.06G197300, Glyma.14G195900, Glyma.16G148900, Glyma.01G062500,
Glyma.03G214500, Glyma.19G076500, Glyma.02G244700, Glyma.10G029800, Glyma.05G159600, Glyma.08G028000, Glyma.05G047500, Glyma.05G057200, Glyma.16G132600, Glyma.04G173100, Glyma.14G118100, Glyma.06G129400, Glyma.09G048100, Glyma.14G039000, Glyma.04G043800, Glyma.09G236500, Glyma.19G238400, Glyma.17G170400, Glyma.04G078800, Glyma.12G058500, Glyma.10G062300, Glyma.11G025500, Glyma.10G164500, Glyma.04G077100, Glyma.03G154400,
Glyma.01G039300, Glyma.04G033400, Glyma.19G221000, Glyma.09G113000, Glyma.11G080000, Glyma.09G251900, Glyma.20G163500, Glyma.05G123800, Glyma.04G177200, Glyma.18G165100, Glyma.10G040800, Glyma.16G160700, Glyma.01G191000, Glyma.02G277300, Glyma.01G097700, Glyma.05G159000, Glyma.08G168300, Glyma.06G164600, Glyma.10G007800, Glyma.11G079100, Glyma.06G254300, Glyma.20G004600, Glyma.05G037900, Glyma.19G088400, Glyma.05G084700,
Glyma.04G091500, Glyma.05G231200, Glyma.19G191500, Glyma.08G199200, Glyma.16G093800, Glyma.20G037300, Glyma.02G228800, Glyma.12G008500, Glyma.15G106900, Glyma.05G116700, Glyma.11G042400, Glyma.07G174500, Glyma.06G300900, Glyma.02G045800, Glyma.06G145000, Glyma.16G166000, Glyma.02G163700, Glyma.12G160600, Glyma.13G221000, Glyma.14G118400, Glyma.19G026500, Glyma.11G105100, Glyma.15G099000, Glyma.01G092800, Glyma.16G108200,
Glyma.18G223300, Glyma.08G077600, Glyma.09G121100, Glyma.12G231400, Glyma.U030500, Glyma.11G104700, Glyma.15G219800, Glyma.02G090400, Glyma.05G232300, Glyma.14G048400, Glyma.18G043700, Glyma.07G179300, Glyma.12G101700, Glyma.19G087600, Glyma.09G140900, Glyma.09G154700, Glyma.19G213000, Glyma.06G147200, Glyma.16G209800, Glyma.04G058500, Glyma.20G032500, Glyma.13G291100, Glyma.08G312800, Glyma.01G001300, Glyma.04G172000,
Glyma.16G018200, Glyma.09G144900, Glyma.16G109500, Glyma.12G073600, Glyma.09G108300, Glyma.04G032600, Glyma.14G054700, Glyma.10G059700, Glyma.03G239500, Glyma.04G182000, Glyma.11G039800, Glyma.12G048600, Glyma.19G178600, Glyma.19G010300, Glyma.14G221900, Glyma.10G213800, Glyma.04G106100, Glyma.03G088800, Glyma.01G116000, Glyma.17G106100, Glyma.17G105000, Glyma.12G235700, Glyma.01G231000, Glyma.10G143800, Glyma.04G153800,
Glyma.10G026000, Glyma.18G260800, Glyma.09G147400, Glyma.06G176400, Glyma.05G010400, Glyma.09G014400, Glyma.20G067600, Glyma.03G034500, Glyma.03G070600, Glyma.04G109900, Glyma.11G176700, Glyma.19G251700, Glyma.02G145200, Glyma.04G196100, Glyma.09G196200, Glyma.04G202200, Glyma.04G047900, Glyma.13G101200, Glyma.11G243000, Glyma.03G191500, Glyma.03G121900, Glyma.04G190900, Glyma.05G157500, Glyma.03G025000, Glyma.13G190300,
Glyma.06G154200, Glyma.17G200000, Glyma.15G119300, Glyma.15G156000, Glyma.06G071500, Glyma.08G367500, Glyma.02G229100, Glyma.U001700, Glyma.U026800, Glyma.01G076100, Glyma.09G155800, Glyma.19G053200, Glyma.18G277300, Glyma.12G185000, Glyma.01G178300, Glyma.05G091400, Glyma.10G292200, Glyma.03G191300, Glyma.10G198500, Glyma.20G033100, Glyma.04G193300, Glyma.18G130600, Glyma.08G187200, Glyma.13G159900, Glyma.18G107000,
Glyma.02G212800, Glyma.08G015800, Glyma.15G118300, Glyma.17G109200, Glyma.04G158400, Glyma.09G158900, Glyma.10G126800, Glyma.19G105600, Glyma.11G212800, Glyma.01G052100, Glyma.06G290600, Glyma.10G156300, Glyma.07G265200, Glyma.18G262400, Glyma.02G221000, Glyma.01G152600, Glyma.19G025500, Glyma.13G243800, Glyma.01G206600, Glyma.15G143300, Glyma.08G175100, Glyma.02G222300, Glyma.11G074200, Glyma.08G163600, Glyma.17G089200,
Glyma.03G221200, Glyma.09G158500, Glyma.07G247200, Glyma.11G010100, Glyma.02G162400, Glyma.07G127000, Glyma.08G108800, Glyma.14G005700, Glyma.15G045900, Glyma.19G186500, Glyma.08G209100, Glyma.12G222200, Glyma.10G094200, Glyma.19G036600, Glyma.02G102400, Glyma.06G249000, Glyma.06G128600, Glyma.06G210900, Glyma.01G179800, Glyma.08G294000, Glyma.04G184600, Glyma.15G078600, Glyma.20G076000, Glyma.20G196300, Glyma.12G140600,
Glyma.09G026800, Glyma.10G186800, Glyma.08G109200, Glyma.04G153900, Glyma.02G302000, Glyma.06G202400, Glyma.20G102600, Glyma.06G267900, Glyma.19G044000, Glyma.16G031700, Glyma.15G223000, Glyma.05G062300, Glyma.14G183200, Glyma.19G087800, Glyma.18G042100, Glyma.10G115600, Glyma.02G088900, Glyma.08G041800, Glyma.09G061900, Glyma.14G187000, Glyma.16G157700, Glyma.05G159900, Glyma.02G240300, Glyma.09G239300, Glyma.04G137000,
Glyma.10G133900, Glyma.18G233600, Glyma.07G211200, Glyma.10G068500, Glyma.11G199900, Glyma.03G125000, Glyma.18G296400, Glyma.09G275900, Glyma.06G300400, Glyma.14G014900, Glyma.04G097700, Glyma.01G088400, Glyma.17G039100, Glyma.06G253800, Glyma.14G127900, Glyma.12G024700, Glyma.16G198700, Glyma.03G126100, Glyma.06G101100, Glyma.13G119700, Glyma.05G191400, Glyma.03G064200, Glyma.04G150300, Glyma.04G112600, Glyma.11G208400,
Glyma.12G122100, Glyma.19G088500, Glyma.20G236200, Glyma.01G011500, Glyma.08G090400, Glyma.12G036600, Glyma.10G185400, Glyma.02G054900, Glyma.20G060900, Glyma.05G197100, Glyma.13G293800, Glyma.14G078900, Glyma.19G059100, Glyma.13G333500, Glyma.13G279100, Glyma.09G050700, Glyma.07G236800, Glyma.12G101500, Glyma.18G294200, Glyma.10G285300, Glyma.13G363000, Glyma.12G223900, Glyma.13G147200, Glyma.03G046600, Glyma.17G128300,
Glyma.16G174800

Regulon: Glyma.08G163200 targets
